L-lysine biosynthesis via DAP pathway in Noviherbaspirillum denitrificans

Class: Amino-acid biosynthesis. Proteins placed by automatic annotation (unreviewed entries).

Sub-pathway: (S)-tetrahydrodipicolinate from L-aspartate
Step 1 of 4: aspartate kinase (EC 2.7.2.4). Genes: AYR66_16680 (A0A254TMC3)
  L-aspartate + ATP = 4-phospho-L-aspartate + ADP [RHEA:23776]
Step 2 of 4: aspartate-semialdehyde dehydrogenase (EC 1.2.1.11). Genes: AYR66_05165 (A0A254T8J8)
  L-aspartate 4-semialdehyde + phosphate + NADP(+) = 4-phospho-L-aspartate + NADPH + H(+) [RHEA:24284]
Step 3 of 4: 4-hydroxy-tetrahydrodipicolinate synthase (EC 4.3.3.7). Genes: dapA (AYR66_21795, A0A254TGH4)
  L-aspartate 4-semialdehyde + pyruvate = (2S,4S)-4-hydroxy-2,3,4,5-tetrahydrodipicolinate + H2O + H(+) [RHEA:34171]
Step 4 of 4: 4-hydroxy-tetrahydrodipicolinate reductase (EC 1.17.1.8). Genes: dapB (AYR66_11985, A0A254THQ9)
  (S)-2,3,4,5-tetrahydrodipicolinate + NAD(+) + H2O = (2S,4S)-4-hydroxy-2,3,4,5-tetrahydrodipicolinate + NADH + H(+) [RHEA:35323]
  (S)-2,3,4,5-tetrahydrodipicolinate + NADP(+) + H2O = (2S,4S)-4-hydroxy-2,3,4,5-tetrahydrodipicolinate + NADPH + H(+) [RHEA:35331]

Sub-pathway: LL-2,6-diaminopimelate from (S)-tetrahydrodipicolinate (succinylase route)
Step 1 of 3: 2,3,4,5-tetrahydropyridine-2,6-dicarboxylate N-succinyltransferase (EC 2.3.1.117). Genes: dapD (AYR66_24585, A0A254TLK3)
  (S)-2,3,4,5-tetrahydrodipicolinate + succinyl-CoA + H2O = (S)-2-succinylamino-6-oxoheptanedioate + CoA [RHEA:17325]
Step 3 of 3: succinyl-diaminopimelate desuccinylase (EC 3.5.1.18). Genes: dapE (AYR66_24600, A0A254THY3)
  N-succinyl-(2S,6S)-2,6-diaminopimelate + H2O = (2S,6S)-2,6-diaminopimelate + succinate [RHEA:22608]

Sub-pathway: DL-2,6-diaminopimelate from LL-2,6-diaminopimelate
Step 1 of 1: diaminopimelate epimerase (EC 5.1.1.7). Genes: dapF (AYR66_04610, A0A254T894)
  (2S,6S)-2,6-diaminopimelate = meso-2,6-diaminopimelate [RHEA:15393]

Sub-pathway: L-lysine from DL-2,6-diaminopimelate
Step 1 of 1: diaminopimelate decarboxylase (EC 4.1.1.20). Genes: AYR66_03440 (A0A254T864)
  meso-2,6-diaminopimelate + H(+) = L-lysine + CO2 [RHEA:15101]
